Peptidyl-diphthamide biosynthesis in Anopheles coluzzii

Class: Protein modification. Proteins placed by automatic annotation (unreviewed entries).

Member: diphthine--ammonia ligase (EC 6.3.1.14). Genes: ACON001943 (A0A6E8V122)
  diphthine-[translation elongation factor 2] + NH4(+) + ATP = diphthamide-[translation elongation factor 2] + AMP + diphosphate + H(+) [RHEA:19753]
Member: diphthine methyl ester synthase (EC 2.1.1.314). Genes: ACON004412 (A0A6E8VIZ2)
  2-[(3S)-amino-3-carboxypropyl]-L-histidyl-[translation elongation factor 2] + 4 S-adenosyl-L-methionine = diphthine methyl ester-[translation elongation factor 2] + 4 S-adenosyl-L-homocysteine + 3 H(+) [RHEA:42652]
Other members. Genes: ACON000934 (A0A6E8V999)
